Organism: Danio rerio

Receptors in cell-cell communication lists:
egfra: listed by CellChatDB, ConnectomeDB2025; EGF signalling; secreted signaling; KEGG: mmu04012; inferred from the human pair; PMID 12297049, 3018723
egfra+erbb2: listed by CellChatDB; EGF signalling; secreted signaling; KEGG: mmu04012
erbb2: listed by ConnectomeDB2025; inferred from the human pair; PMID 10918572
erbb4b: listed by ConnectomeDB2025; inferred from the human pair; PMID 10918572

Ligand: tgfa